Adenosylcobalamin biosynthesis in Natronorubrum thiooxidans

Class: Cofactor biosynthesis. Proteins placed by automatic annotation (unreviewed entries).

Sub-pathway: cob(II)yrinate a,c-diamide from sirohydrochlorin (anaerobic route)
Step 10 of 10: cobyrinate a,c-diamide synthase (glutamine-hydrolyzing) (EC 6.3.5.11). Genes: cbiA (SAMN05421752_102209, A0A1N7DF45)
  cob(II)yrinate + 2 L-glutamine + 2 ATP + 2 H2O = cob(II)yrinate a,c diamide + 2 L-glutamate + 2 ADP + 2 phosphate + 2 H(+) [RHEA:26289]

Sub-pathway: adenosylcobalamin from cob(II)yrinate a,c-diamide
Step 7 of 7: adenosylcobinamide-GDP ribazoletransferase (EC 2.7.8.26). Genes: cobS (SAMN05421752_108108, A0A1N7FUE8)
  alpha-ribazole 5'-phosphate + adenosylcob(III)inamide-GDP = adenosylcob(III)alamin 5'-phosphate + GMP + H(+) [RHEA:23560]
  alpha-ribazole + adenosylcob(III)inamide-GDP = adenosylcob(III)alamin + GMP + H(+) [RHEA:16049]

Not placed at a step:
Member: threonine-phosphate decarboxylase (EC 4.1.1.81). Genes: SAMN05421752_108111 (A0A1N7FUH4)
  O-phospho-L-threonine + H(+) = (R)-1-aminopropan-2-yl phosphate + CO2 [RHEA:11492]
Other members. Genes: SAMN05421752_102202 (A0A1N7DET7), SAMN05421752_102203 (A0A1N7DEX6), SAMN05421752_102212 (A0A1N7DF61), SAMN05421752_102213 (A0A1N7DFC6), cobQ (SAMN05421752_10710, A0A1N7FIL0), cobD (SAMN05421752_108107, A0A1N7FUJ8)
